A KEGG organism pathway
Organism: Thermococcus cleftensis (Prokaryotes > Archaea > Methanobacteriota > Thermococcus)
Projected from a reference pathway through KEGG orthologs, so not all of it need apply to this organism.

Reactions
  L-Asparagine => L-Aspartate. L-Asparagine + H2O <=> L-Aspartate + Ammonia (R00485, EC 3.5.1.1). Catalysed by L-asparaginase / beta-aspartyl-peptidase: CL1_1333.
  Glycine <=> L-Serine. 5,10-Methylenetetrahydrofolate + Glycine + H2O <=> Tetrahydrofolate + L-Serine (R00945, EC 2.1.2.1). Catalysed by glycine hydroxymethyltransferase: CL1_1869.

Name of this pathway: Cyanoamino acid metabolism - Thermococcus cleftensis
KEGG pathway thm00460
Class: Metabolism > Metabolism of other amino acids
